Dimethylallyl diphosphate biosynthesis in Kitasatospora atroaurantiaca

Class: Isoprenoid biosynthesis. Proteins placed by automatic annotation (unreviewed entries).

Sub-pathway: dimethylallyl diphosphate from (2E)-4-hydroxy-3-methylbutenyl diphosphate
Step 1 of 1: 4-hydroxy-3-methylbut-2-enyl diphosphate reductase (EC 1.17.7.4). Genes: ispH (FB465_4391, A0A561EUJ2)
  dimethylallyl diphosphate + 2 oxidized [2Fe-2S]-[ferredoxin] + H2O = (2E)-4-hydroxy-3-methylbut-2-enyl diphosphate + 2 reduced [2Fe-2S]-[ferredoxin] + 2 H(+) [RHEA:24825]
  isopentenyl diphosphate + 2 oxidized [2Fe-2S]-[ferredoxin] + H2O = (2E)-4-hydroxy-3-methylbut-2-enyl diphosphate + 2 reduced [2Fe-2S]-[ferredoxin] + 2 H(+) [RHEA:24488]

Sub-pathway: dimethylallyl diphosphate from isopentenyl diphosphate
Step 1 of 1: isopentenyl-diphosphate Delta-isomerase (EC 5.3.3.2). Genes: idi (FB465_1172, A0A561EKQ1)
  isopentenyl diphosphate = dimethylallyl diphosphate [RHEA:23284]
